Organism: Manihot esculenta
Source: MapMan bin assignment (MapMan store resource 540)

Genes assigned to this bin (4):
- LOC110606986 (V-type proton ATPase subunit B 2)
- LOC110613118 (V-type proton ATPase subunit B2)
- LOC110615670 (V-type proton ATPase subunit B 1)
- LOC110626871 (V-type proton ATPase subunit B2)

MapMan bin: Solute transport > primary active transport > V-type ATPase complex > peripheral V1 subcomplex > subunit B
Identifier: 24.1.1.2.2
Parent bin: Solute transport > primary active transport > V-type ATPase complex > peripheral V1 subcomplex
